Path2Models BMID000000140260: Reactions with no subsystem (part 2 of 7)
Organism: Novosphingobium sp. PP1Y
988 reactions and 831 genes.

reaction | equation | compartment | EC | gene rule | PMID
MNXR5632_i | H(+) + oxalatosuccinate(3-) + NADPH <=> D-threo-isocitrate(3-) + NADP(+) | intracellular | 1.1.1.-, 1.1.1.42 | MetaCyc_GJD2_2881_MONOMER | -
MNXR444_i | H2O + cis-aconitate(3-) <=> D-threo-isocitrate(3-) | intracellular | 4.2.1.3 | MetaCyc_GJD2_1144_MONOMER or MetaCyc_GJD2_3314_MONOMER | -
RXN-14047 | citrate <=> D-threo-isocitrate(3-) | intracellular | - | MetaCyc_GJD2_1144_MONOMER or MetaCyc_GJD2_3314_MONOMER | -
MNXR32099_i | H(+) + NADPH + precorrin-6A <=> NADP(+) + precorrin-6B | intracellular | 1.3.1.54 | MetaCyc_GJD2_1916_MONOMER | -
MNXR24132_i | H(+) + a trans-Δ3-cis-Δ5-dodecenoyl-[acp] + NADPH <=> a cis-Δ5-dodecenoyl-[acp] + NADP(+) | intracellular | 1.3.1.10 | - | -
MNXR37315_i | a 3-oxo-cis-Δ7-tetradecenoyl-[acp] + CO(2) + holo-[acyl-carrier protein] <=> a cis-Δ5-dodecenoyl-[acp] + a malonyl-[acp] | intracellular | 2.3.1.41 | - | -
MNXR37885_i | CO(2) + a 3-oxo-palmitoyl-[acp] + holo-[acyl-carrier protein] <=> a myristoyl-[acp] + a malonyl-[acp] | intracellular | 2.3.1.41 | - | -
MNXR23953_i | H(+) + NADH(2-) + a trans tetradec-2-enoyl-[acp] <=> a myristoyl-[acp] + NAD(+) | intracellular | 1.3.1.9 | - | -
MNXR63797_i | H(+) + a myristoyl-[acp] + malonyl-CoA <=> CoA + CO(2) + a 3-oxo-palmitoyl-[acp] | intracellular | 2.3.1.41 | MetaCyc_GJD2_3761_MONOMER or MetaCyc_GJD2_4119_MONOMER or MetaCyc_GJD2_1208_MONOMER or MetaCyc_GJD2_1751_MONOMER or MetaCyc_GJD2_2883_MONOMER | -
MNXR23882_i | H(+) + NADPH + a 3-oxo-palmitoyl-[acp] <=> an (R)-3-hydroxypalmitoyl-[acp] + NADP(+) | intracellular | 1.1.1.100 | MetaCyc_GJD2_3761_MONOMER or MetaCyc_GJD2_4119_MONOMER or MetaCyc_GJD2_1208_MONOMER or MetaCyc_GJD2_1751_MONOMER or MetaCyc_GJD2_2883_MONOMER | -
MNXR20008_i | H2O + a trans hexadecenoyl-[acp] <=> an (R)-3-hydroxypalmitoyl-[acp] | intracellular | 4.2.1.59 | MetaCyc_GJD2_3761_MONOMER or MetaCyc_GJD2_4119_MONOMER or MetaCyc_GJD2_1208_MONOMER or MetaCyc_GJD2_1751_MONOMER or MetaCyc_GJD2_2883_MONOMER | -
RXN-13774 | 5-dehydro-L-gluconate: C6H9O7 + NADPH + H(+) <=> D-idonate: C6H11O7 + NADP(+) | intracellular | - | - | -
MNXR23894_i | H(+) + a cis-vaccen-2-enoyl-[acp] + NADPH <=> a cis-vaccenoyl-[acp] + NADP(+) | intracellular | - | - | -
MNXR37890_i | H(+) + cis-vaccenate + holo-[acyl-carrier protein] <=> a cis-vaccenoyl-[acp] + H2O | intracellular | 3.1.2.14 | - | -
MNXR8605_i: S-(hydroxymethyl)glutathione:NADP+ oxidoreductase | H(+) + NADPH + S-formylglutathionate(1-) <=> S-(hydroxymethyl)glutathione(1-) + NADP(+) | intracellular | 1.1.1.284 | MetaCyc_GJD2_915_MONOMER | -
MNXR55132_i | 2 H2O + NADP(+) + ergosta-5,7,24(28)-trien-3beta-ol <=> H(+) + dioxygen + episterol + NADPH | intracellular | - | MetaCyc_GJD2_3461_MONOMER | -
MNXR62505_i | H(+) + episterone + NADPH <=> NADP(+) + episterol | intracellular | 1.1.1.- | - | -
MNXR63308_i | 2 H(+) + 5-dehydro episterol <=> episterol | intracellular | 1.3.3.- | - | -
MNXR2261_i: reduced-riboflavin:NADP+ oxidoreductase | 2 H(+) + riboflavin + NADPH <=> H(+) + reduced riboflavin + NADP(+) | intracellular | 1.5.1.30, 1.5.1.41 | MetaCyc_GJD2_3784_MONOMER or MetaCyc_GJD2_1403_MONOMER or MetaCyc_GJD2_3356_MONOMER | -
MNXR20967_i | H(+) + a trans-Δ3-cis-Δ7-tetradecenoyl-[acp] + NADPH <=> a cis-Δ7-tetradecenoyl-[acp] + NADP(+) | intracellular | 1.3.1.10 | - | -
MNXR37316_i | a 3-oxo-cis-Δ9-hexadecenoyl-[acp] + CO(2) + holo-[acyl-carrier protein] <=> a cis-Δ7-tetradecenoyl-[acp] + a malonyl-[acp] | intracellular | 2.3.1.41 | - | -
MNXR37882_i | CO(2) + a 3-oxo-decanoyl-[acp] + holo-[acyl-carrier protein] <=> an octanoyl-[acp] + a malonyl-[acp] | intracellular | 2.3.1.41 | - | -
MNXR23950_i | H(+) + NADH(2-) + a trans oct-2-enoyl-[acp] <=> an octanoyl-[acp] + NAD(+) | intracellular | 1.3.1.9 | MetaCyc_GJD2_59_MONOMER | -
MNXR63989_i | an octanoyl-[acp] + lipoylprotein <=> a [lipoyl-carrier protein] N6-octanoyl-L-lysine + holo-[acyl-carrier protein] | intracellular | 2.3.1.181 | MetaCyc_GJD2_864_MONOMER | -
MNXR62756_i | a [glycine-cleavage complex H protein] N6-octanoyl-L-lysine + lipoylprotein <=> a [lipoyl-carrier protein] N6-octanoyl-L-lysine + glycine cleavage system lipoyl carrier | intracellular | 2.3.1.- | - | -
MNXR63877_i | ATP + octanoate + lipoylprotein <=> diphosphate(3-) + AMP + a [lipoyl-carrier protein] N6-octanoyl-L-lysine | intracellular | - | - | -
MNXR63990_i | 2 5'-deoxyadenosine + 2 L-methionine zwitterion + a [lipoyl-carrier protein] N6-lipoyl-L-lysine <=> 2 S-adenosyl-L-methionine + a [lipoyl-carrier protein] N6-octanoyl-L-lysine + 2 hydrogen sulfide | intracellular | 2.8.1.8 | MetaCyc_GJD2_2474_MONOMER | -
MNXR32316_i | H(+) + S-adenosyl-L-homocysteine + acetate + precorrin-6A <=> precorrin-5(8-) + S-adenosyl-L-methionine + H2O | intracellular | 2.1.1.152 | MetaCyc_GJD2_1920_MONOMER | -
MNXR37817_i | S-adenosyl-L-homocysteine + cobalt-precorrin-5A <=> S-adenosyl-L-methionine + cobalt-precorrin-4 | intracellular | 2.1.1.133 | MetaCyc_GJD2_1918_MONOMER | -
MNXR37816_i | H(+) + S-adenosyl-L-methionine + cobalt-precorrin-3 <=> S-adenosyl-L-homocysteine + cobalt-precorrin-4 | intracellular | 2.1.1.131 | MetaCyc_GJD2_1915_MONOMER | -
MNXR36765_i | 2 H(+) + precorrin-4(8-) + S-adenosyl-L-homocysteine <=> S-adenosyl-L-methionine + precorrin-3B | intracellular | 2.1.1.131 | MetaCyc_GJD2_1915_MONOMER | -
MNXR37261_i | H2O + NAD(+) + precorrin-3B <=> H(+) + NADH(2-) + precorrin-3A(7-) + dioxygen | intracellular | 1.14.13.83 | MetaCyc_GJD2_1912_MONOMER | -
MNXR23954_i | H(+) + NADH(2-) + a trans hexadecenoyl-[acp] <=> a palmitoyl-[acp] + NAD(+) | intracellular | 1.3.1.9 | MetaCyc_GJD2_59_MONOMER | -
MNXR37887_i | H2O + a palmitoyl-[acp] <=> H(+) + palmitate + holo-[acyl-carrier protein] | intracellular | 3.1.2.14 | - | -
MNXR37881_i | CO(2) + a 3-oxo-octanoyl-[acp] + holo-[acyl-carrier protein] <=> a malonyl-[acp] + a hexanoyl-[acp] | intracellular | 2.3.1.41 | - | -
MNXR37931_i | a cis-Δ3-decenoyl-[acp] + a malonyl-[acp] <=> a 3-oxo-cis-Δ5-dodecenoyl-[acp] + CO(2) + holo-[acyl-carrier protein] | intracellular | - | - | -
MNXR24130_i | H(+) + a 3-oxo-cis-Δ5-dodecenoyl-[acp] + NADPH <=> a 3R-hydroxy cis Δ5-dodecenoyl-[acp] + NADP(+) | intracellular | 1.1.1.100 | MetaCyc_GJD2_3546_MONOMER or MetaCyc_GJD2_3765_MONOMER or MetaCyc_GJD2_4352_MONOMER or MetaCyc_GJD2_1012_MONOMER or MetaCyc_GJD2_1229_MONOMER or MetaCyc_GJD2_1237_MONOMER or MetaCyc_GJD2_1278_MONOMER or MetaCyc_GJD2_1754_MONOMER or MetaCyc_GJD2_2057_MONOMER | -
MNXR24131_i | a trans-Δ3-cis-Δ5-dodecenoyl-[acp] + H2O <=> a 3R-hydroxy cis Δ5-dodecenoyl-[acp] | intracellular | 4.2.1.59 | - | -
MNXR20971_i | H(+) + a trans-Δ3-cis-Δ9-hexadecenoyl-[acp] + NADPH <=> NADP(+) + a palmitoleoyl-[acp] | intracellular | 1.3.1.10 | - | -
MNXR37888_i | H2O + a palmitoleoyl-[acp] <=> H(+) + holo-[acyl-carrier protein] + palmitoleate | intracellular | 3.1.2.14 | - | -
MNXR63780_i | phosphate + acyl-[acyl-carrier protein] <=> acyl monophosphate + holo-[acyl-carrier protein] | intracellular | - | - | -
MNXR37894_i | 1-acyl-sn-glycerol 3-phosphate + phosphate <=> acyl monophosphate + sn-glycerol 3-phosphate(2-) | intracellular | 2.3.1.- | MetaCyc_GJD2_2832_MONOMER | -
MNXR55516_i | Ubiquinone-8 + sn-glycerol 3-phosphate(2-) <=> ubiquinol-8 + glycerone phosphate | intracellular | 1.1.5.3, 1.1.99.5 | MetaCyc_GJD2_4324_MONOMER | -
MNXR49865_i | glycerone phosphate + an electron-transfer-related quinol <=> an electron-transfer-related quinone + sn-glycerol 3-phosphate(2-) | intracellular | 1.1.5.3 | MetaCyc_GJD2_4324_MONOMER | -
MNXR49244_i | pyruvate + an electron-transfer-related quinol <=> an electron-transfer-related quinone + (R)-lactate | intracellular | 1.1.5.- | MetaCyc_GJD2_3104_MONOMER | -
MNXR61920_i | 2 H(+) + 2 a reduced c-type cytochrome + pyruvate <=> 2 ferricytochrome c + (R)-lactate | intracellular | 1.1.2.4 | MetaCyc_GJD2_4302_MONOMER | -
MNXR61449_i | 2 a reduced c-type cytochrome + L-glutamine residue <=> an ubiquinol + 2 ferricytochrome c | intracellular | 1.10.2.2 | MetaCyc_GJD2_131_MONOMER or MetaCyc_GJD2_132_MONOMER or MetaCyc_GJD2_133_MONOMER | -
MNXR61470_i | a reduced electron-transfer flavoprotein + L-glutamine residue <=> an ubiquinol + an oxidized electron-transfer flavoprotein | intracellular | 1.5.5.1 | MetaCyc_GJD2_2851_MONOMER | -
MNXR64189_i | succinate(2-) + L-glutamine residue <=> an ubiquinol + fumarate(2-) | intracellular | 1.3.5.1 | MetaCyc_GJD2_2907_MONOMER | -
MNXR63907_i | 8 H(+) + 2 H2O + 2 L-glutamine residue <=> 8 H(+) + 2 an ubiquinol + dioxygen | intracellular | 1.10.3.10 | MetaCyc_GJD2_177_MONOMER or MetaCyc_GJD2_178_MONOMER or MetaCyc_GJD2_1720_MONOMER or MetaCyc_GJD2_1721_MONOMER or MetaCyc_GJD2_1722_MONOMER | -
MNXR62271_i | ethanol + L-glutamine residue <=> an ubiquinol + acetaldehyde | intracellular | 1.1.5.5 | MetaCyc_GJD2_3662_MONOMER or MetaCyc_GJD2_3800_MONOMER or MetaCyc_GJD2_3966_MONOMER or MetaCyc_GJD2_5_MONOMER or MetaCyc_GJD2_33_MONOMER or MetaCyc_GJD2_424_MONOMER or MetaCyc_GJD2_1112_MONOMER or MetaCyc_GJD2_1265_MONOMER or MetaCyc_GJD2_1267_MONOMER or MetaCyc_GJD2_1272_MONOMER or MetaCyc_GJD2_1275_MONOMER or MetaCyc_GJD2_1655_MONOMER | -
MNXR63940_i | nitrite + H2O + L-glutamine residue <=> an ubiquinol + nitrate | intracellular | 1.7.99.4 | MetaCyc_GJD2_967_MONOMER | -
MNXR62394_i | H2O + pyruvate + L-glutamine residue <=> CO(2) + an ubiquinol + acetate | intracellular | 1.2.5.1 | MetaCyc_GJD2_1270_MONOMER | -
MNXR62045_i | 5 H(+) + NADH(2-) + L-glutamine residue <=> 4 H(+) + an ubiquinol + NAD(+) | intracellular | 1.6.5.3 | MetaCyc_GJD2_891_MONOMER or MetaCyc_GJD2_2579_MONOMER or MetaCyc_GJD2_2580_MONOMER or MetaCyc_GJD2_2581_MONOMER or MetaCyc_GJD2_2582_MONOMER or MetaCyc_GJD2_2583_MONOMER or MetaCyc_GJD2_2584_MONOMER or MetaCyc_GJD2_2585_MONOMER or MetaCyc_GJD2_2586_MONOMER or MetaCyc_GJD2_2587_MONOMER or MetaCyc_GJD2_2588_MONOMER or MetaCyc_GJD2_2591_MONOMER or MetaCyc_GJD2_2592_MONOMER or MetaCyc_GJD2_2593_MONOMER or MetaCyc_GJD2_2594_MONOMER | -
MNXR63900_i | L-glutamine residue + sn-glycerol 3-phosphate(2-) <=> an ubiquinol + glycerone phosphate | intracellular | 1.1.5.3 | - | -
MNXR61961_i | beta-D-glucose + L-glutamine residue <=> an ubiquinol + D-glucono-1,5-lactone | intracellular | 1.1.5.2 | MetaCyc_GJD2_4265_MONOMER or MetaCyc_GJD2_3979_MONOMER | -
MNXR63984_i | H(+) + an ubiquinol + (S)-1-pyrroline-5-carboxylate <=> L-proline + L-glutamine residue | intracellular | - | MetaCyc_GJD2_974_MONOMER | -
MNXR63906_i | 4 H(+) + 2 H2O + 2 L-glutamine residue <=> 4 H(+) + 2 an ubiquinol + dioxygen | intracellular | 1.10.3.- | - | -
MNXR21696_i | H(+) + an ubiquinol + S-adenosyl-L-homocysteine <=> S-adenosyl-L-methionine + a demethylated ubiquinol | intracellular | 2.1.1.64 | MetaCyc_GJD2_3169_MONOMER | -
MNXR4115_i | H(+) + precorrin-3A(7-) + S-adenosyl-L-homocysteine <=> S-adenosyl-L-methionine + precorrin-2(7-) | intracellular | 2.1.1.130 | MetaCyc_GJD2_1914_MONOMER | -
MNXR61936_i | 2 H(+) + NADH(2-) + sirohydrochlorin <=> H(+) + precorrin-2(7-) + NAD(+) | intracellular | 1.3.1.76 | MetaCyc_GJD2_454_MONOMER or MetaCyc_GJD2_968_MONOMER | -
MNXR6043_i | S-adenosyl-L-homocysteine + precorrin-2(7-) <=> S-adenosyl-L-methionine + precorrin-1(8-) | intracellular | 2.1.1.107 | MetaCyc_GJD2_936_MONOMER | -
MNXR5475_i: S-adenosyl-L-methionine:uroporphyrinogen-III C-methyltransferase | H(+) + S-adenosyl-L-homocysteine + precorrin-1(8-) <=> S-adenosyl-L-methionine + uroporphyrinogen III(8-) | intracellular | 2.1.1.107 | MetaCyc_GJD2_454_MONOMER or MetaCyc_GJD2_936_MONOMER | -
MNXR57540_i | H(+) + S-adenosyl-L-homocysteine + N1-methylguanine37 in tRNA <=> guanine37 in tRNA + S-adenosyl-L-methionine | intracellular | 2.1.1.228 | MetaCyc_GJD2_1342_MONOMER | -
MNXR5286_i | H(+) + 2 S-adenosyl-L-homocysteine + precorrin-2(7-) <=> 2 S-adenosyl-L-methionine + uroporphyrinogen III(8-) | intracellular | 2.1.1.107 | MetaCyc_GJD2_936_MONOMER | -
MNXR61903_i | S-adenosyl-L-methionine + peptidyl-glutamate <=> a protein-L-glutamate--O5-methyl-ester + S-adenosyl-L-homocysteine | intracellular | 2.1.1.80 | MetaCyc_GJD2_3733_MONOMER or MetaCyc_GJD2_1734_MONOMER | -
MNXR62022_i | methanol + peptidyl-glutamate <=> a protein-L-glutamate--O5-methyl-ester + H2O | intracellular | 3.1.1.61 | MetaCyc_GJD2_3738_MONOMER or MetaCyc_GJD2_1732_MONOMER or MetaCyc_GJD2_1735_MONOMER | -
MNXR19361_i | H(+) + S-adenosyl-L-homocysteine + a protein L-β-isoaspartate α-methyl ester <=> S-adenosyl-L-methionine + a [protein]-L-β-isoaspartate | intracellular | 2.1.1.77 | MetaCyc_GJD2_3513_MONOMER | -
MNXR710_i | H(+) + S-adenosyl-L-homocysteine + menaquinol-8 <=> S-adenosyl-L-methionine + 2-demethylmenaquinol-8 | intracellular | 2.1.1.163 | MetaCyc_GJD2_1520_MONOMER or MetaCyc_GJD2_1521_MONOMER or MetaCyc_GJD2_2955_MONOMER or MetaCyc_GJD2_2956_MONOMER or MetaCyc_GJD2_3190_MONOMER | -
MNXR49698_i | S-adenosyl-L-homocysteine + a methylated methyl acceptor <=> S-adenosyl-L-methionine + a demethylated methyl acceptor | intracellular | 2.1.1.- | - | -
MNXR9219_i | 2 H(+) + S-adenosyl-L-methionine + cobalt-precorrin-7 <=> CO(2) + S-adenosyl-L-homocysteine + cobalt-precorrin-8x | intracellular | 2.1.1.196 | - | -
MNXR37818_i | cobalt-precorrin-8x <=> cobyrinate | intracellular | - | MetaCyc_GJD2_1913_MONOMER | -
MNXR17541_i | H(+) + S-adenosyl-L-homocysteine + cobalt-precorrin-7 <=> S-adenosyl-L-methionine + cobalt-precorrin-6B | intracellular | 2.1.1.- | - | -
MNXR1262_i | H(+) + cobalt-precorrin-6A + NADPH <=> cobalt-precorrin-6B + NADP(+) | intracellular | - | - | -
MNXR10062_i | H(+) + NADPH + 5α-cholesta-8-en-3-one <=> 5alpha-cholest-8-en-3beta-ol + NADP(+) | intracellular | 1.1.1.270 | - | -
MNXR64136_i | CO(2) + NADPH + 5α-cholesta-8-en-3-one <=> 4α-carboxy-5α-cholesta-8-en-3β-ol + NADP(+) | intracellular | 1.1.1.170 | - | -
MNXR64135_i | 4α-formyl-5α-cholesta-8-en-3β-ol + dioxygen + NADPH <=> 4α-carboxy-5α-cholesta-8-en-3β-ol + H2O + NADP(+) | intracellular | - | - | -
MNXR64134_i | H(+) + 4α-hydroxymethyl-5α-cholesta-8-en-3β-ol + dioxygen + NADPH <=> 4α-formyl-5α-cholesta-8-en-3β-ol + 2 H2O + NADP(+) | intracellular | - | - | -
MNXR64133_i | H(+) + dioxygen + 4alpha-methylcholest-8-en-3beta-ol + NADPH <=> 4α-hydroxymethyl-5α-cholesta-8-en-3β-ol + H2O + NADP(+) | intracellular | - | - | -
MNXR24658_i | H(+) + 4α-methyl-5α-cholesta-8-en-3-one + NADPH <=> 4alpha-methylcholest-8-en-3beta-ol + NADP(+) | intracellular | 1.1.1.270 | - | -
MNXR64129_i | 4α-carboxy-4β-methyl-5α-cholesta-8-en-3β-ol + NADP(+) <=> 4α-methyl-5α-cholesta-8-en-3-one + CO(2) + NADPH | intracellular | 1.1.1.170 | - | -
MNXR62871_i | H(+) + 3-oxo monocarboxylic acid <=> CO(2) + methyl ketone | intracellular | 4.1.1.- | - | -
MNXR64061_i | H(+) + 2-carboxyl-cerotoyl-CoA <=> hexacosanoyl-CoA + CO(2) | intracellular | 6.4.1.3 | MetaCyc_GJD2_417_MONOMER or MetaCyc_GJD2_2813_MONOMER or MetaCyc_GJD2_2820_MONOMER | -
MNXR48743_i: 2-Aryl-2-methylmalonate carboxy-lyase | 2-aryl-2-methylmalonic acid <=> CO(2) + 2-arylpropionate | intracellular | 4.1.1.76 | MetaCyc_GJD2_1021_MONOMER | -
MNXR20554_i | (S)-3-methyl-2-oxovalerate + an [apo BCAA dehydrogenase E2 protein] N6-lipoyl-L-lysine <=> [lipoamide acyltransferase] N6-S-[2-methylbutanoyl]dihydrolipoyl-L-lysine + CO(2) | intracellular | 1.2.4.4 | MetaCyc_GJD2_2740_MONOMER or MetaCyc_GJD2_2741_MONOMER | -
MNXR37192_i | 2-methylbutanoyl-CoA + an [apo BCAA dehydrogenase E2 protein] N6-dihydrolipoyl-L-lysine <=> [lipoamide acyltransferase] N6-S-[2-methylbutanoyl]dihydrolipoyl-L-lysine + CoA | intracellular | 2.3.1.168 | MetaCyc_GJD2_2739_MONOMER | -
MNXR24053_i | CO(2) + Cl(-) + protoanemonin <=> (2-chloro-5-oxo-2,5-dihydro-2-furyl)acetate | intracellular | - | - | -
MNXR13050_i | H2O + (2-chloro-5-oxo-2,5-dihydro-2-furyl)acetate <=> 2 H(+) + Cl(-) + maleylacetate | intracellular | - | - | -
MNXR61974_i | H(+) + 2,4-dinitrophenyl-S-glutathione + Cl(-) <=> 1-chloro-2,4-dinitrobenzene + glutathione | intracellular | 2.5.1.18 | MetaCyc_GJD2_658_MONOMER or MetaCyc_GJD2_1110_MONOMER or MetaCyc_GJD2_1111_MONOMER or MetaCyc_GJD2_1123_MONOMER or MetaCyc_GJD2_1124_MONOMER or MetaCyc_GJD2_1125_MONOMER or MetaCyc_GJD2_1939_MONOMER or MetaCyc_GJD2_2696_MONOMER or MetaCyc_GJD2_2698_MONOMER or MetaCyc_GJD2_2782_MONOMER or MetaCyc_GJD2_34_MONOMER or MetaCyc_GJD2_403_MONOMER or MetaCyc_GJD2_890_MONOMER or MetaCyc_GJD2_1122_MONOMER or MetaCyc_GJD2_1493_MONOMER or MetaCyc_GJD2_2050_MONOMER or MetaCyc_GJD2_2693_MONOMER or MetaCyc_GJD2_3002_MONOMER or MetaCyc_GJD2_3204_MONOMER | -
MNXR59599_i: S-(2-Hydroxyacyl)glutathione hydrolase | H2O + S-(2-hydroxyacyl)glutathione <=> glutathione + 2-hydroxy carboxylate | intracellular | 3.1.2.6 | MetaCyc_GJD2_1330_MONOMER | -
MNXR62701_i | H(+) + NADPH + selenodiglutathione(2-) <=> H(+) + NADP(+) + glutathione + glutathioselenol(1-) | intracellular | - | - | -
MNXR62703_i | H(+) + NADPH + glutathioselenol(1-) <=> NADP(+) + glutathione + hydrogen selenide | intracellular | - | - | -
MNXR62674_i | 3 H(+) + selenous acid + AMP + glutathione disulfide(2-) <=> 2 H(+) + adenosine 5'-phosphoselenate + 2 glutathione | intracellular | 1.8.4.9 | - | -
MNXR63158_i | glutathione + 4-hydroxynon-2-enal <=> 4-hydroxy-2-nonenal-glutathione conjugate | intracellular | 2.5.1.18 | MetaCyc_GJD2_658_MONOMER or MetaCyc_GJD2_1110_MONOMER or MetaCyc_GJD2_1111_MONOMER or MetaCyc_GJD2_1123_MONOMER or MetaCyc_GJD2_1124_MONOMER or MetaCyc_GJD2_1125_MONOMER or MetaCyc_GJD2_1939_MONOMER or MetaCyc_GJD2_2696_MONOMER or MetaCyc_GJD2_2698_MONOMER or MetaCyc_GJD2_2782_MONOMER or MetaCyc_GJD2_34_MONOMER or MetaCyc_GJD2_403_MONOMER or MetaCyc_GJD2_890_MONOMER or MetaCyc_GJD2_1122_MONOMER or MetaCyc_GJD2_1493_MONOMER or MetaCyc_GJD2_2050_MONOMER or MetaCyc_GJD2_2693_MONOMER or MetaCyc_GJD2_3002_MONOMER or MetaCyc_GJD2_3204_MONOMER | -
MNXR20437_i | glutathione + RX <=> HX + a glutathione-toxin conjugate | intracellular | 2.5.1.18 | MetaCyc_GJD2_658_MONOMER or MetaCyc_GJD2_1110_MONOMER or MetaCyc_GJD2_1111_MONOMER or MetaCyc_GJD2_1123_MONOMER or MetaCyc_GJD2_1124_MONOMER or MetaCyc_GJD2_1125_MONOMER or MetaCyc_GJD2_1939_MONOMER or MetaCyc_GJD2_2696_MONOMER or MetaCyc_GJD2_2698_MONOMER or MetaCyc_GJD2_2782_MONOMER or MetaCyc_GJD2_34_MONOMER or MetaCyc_GJD2_403_MONOMER or MetaCyc_GJD2_890_MONOMER or MetaCyc_GJD2_1122_MONOMER or MetaCyc_GJD2_1493_MONOMER or MetaCyc_GJD2_2050_MONOMER or MetaCyc_GJD2_2693_MONOMER or MetaCyc_GJD2_3002_MONOMER or MetaCyc_GJD2_3204_MONOMER | -
MNXR20655_i | 2 glutathione + an oxidized glutaredoxin <=> glutathione disulfide(2-) + a reduced glutaredoxin | intracellular | 1.8.4.- | - | -
MNXR24028_i | H2O + arsenite(1-) + an oxidized glutaredoxin <=> a reduced glutaredoxin + arsenate(2-) | intracellular | 1.20.4.1 | MetaCyc_GJD2_867_MONOMER or MetaCyc_GJD2_1406_MONOMER | -
MNXR23659_i | hypoglycin A + glutathione <=> hypoglycin B + L-cysteinylglycine | intracellular | 2.3.2.2 | MetaCyc_GJD2_4063_MONOMER or MetaCyc_GJD2_4476_MONOMER or MetaCyc_GJD2_2510_MONOMER or MetaCyc_GJD2_3098_MONOMER | -
MNXR64128_i | 4α-formyl-4β-methyl-5α-cholesta-8-en-3β-ol + dioxygen + NADPH <=> 4α-carboxy-4β-methyl-5α-cholesta-8-en-3β-ol + H2O + NADP(+) | intracellular | - | - | -
MNXR64119_i | H(+) + 4α-hydroxymethyl-4β-methyl-5α-cholesta-8-en-3β-ol + dioxygen + NADPH <=> 4α-formyl-4β-methyl-5α-cholesta-8-en-3β-ol + 2 H2O + NADP(+) | intracellular | - | - | -
MNXR64118_i | H(+) + dioxygen + 4,4-dimethyl-5α-cholesta-8-en-3-β-ol + NADPH <=> 4α-hydroxymethyl-4β-methyl-5α-cholesta-8-en-3β-ol + H2O + NADP(+) | intracellular | - | - | -
MNXR10061_i | H(+) + NADPH + 4,4-dimethyl-5-α-cholesta-8,14-dien-3-β-ol <=> NADP(+) + 4,4-dimethyl-5α-cholesta-8-en-3-β-ol | intracellular | 1.3.1.70 | - | -
MNXR64112_i | H(+) + NADPH + lanosterol <=> 24,25-dihydrolanosterol + NADP(+) | intracellular | 1.3.1.72 | - | -
MNXR24629_i | H(+) + dioxygen + 24,25-dihydrolanosterol + NADPH <=> 4,4-dimethyl-14α-hydroxymethyl-5α-cholesta-8-en-3β-ol + H2O + NADP(+) | intracellular | - | MetaCyc_GJD2_3818_MONOMER | -
MNXR24630_i | H(+) + 4,4-dimethyl-14α-hydroxymethyl-5α-cholesta-8-en-3β-ol + dioxygen + NADPH <=> 4,4-dimethyl-14α-formyl-5α-cholesta-8-en-3β-ol + 2 H2O + NADP(+) | intracellular | - | MetaCyc_GJD2_3818_MONOMER | -
MNXR24631_i | H2O + formate + NADP(+) + 4,4-dimethyl-5-α-cholesta-8,14-dien-3-β-ol <=> 4,4-dimethyl-14α-formyl-5α-cholesta-8-en-3β-ol + dioxygen + NADPH | intracellular | - | MetaCyc_GJD2_3818_MONOMER | -
MNXR1423_i: D-alanine:oxygen oxidoreductase (deaminating) | NH4(+) + hydrogen peroxide + pyruvate <=> D-alanine zwitterion + H2O + dioxygen | intracellular | 1.4.3.19, 1.4.3.3 | MetaCyc_GJD2_1851_MONOMER | -
MNXR21182_i | 4 H2O + 2 a peptidoglycan dimer (mycobacteria) <=> H(+) + a peptidoglycan with D,D cross-links (mycobacteria) + 4 D-alanine zwitterion + ω, mono-trans,octa-cis-decaprenyl diphosphate | intracellular | - | MetaCyc_GJD2_3157_MONOMER | -
MNXR21372_i | H(+) + ω, mono-trans,octa-cis-decaprenyl diphosphate + a peptidoglycan dimer (mycobacteria) <=> 2 N-acetylglucosamine--N-acetylmuramyl-(pentapeptide) pyrophosphoryl-decaprenol | intracellular | 2.4.1.- | MetaCyc_GJD2_3157_MONOMER | -
MNXR62270_i | H(+) + N-acetylglucosamine--N-acetylmuramyl-(pentapeptide) pyrophosphoryl-decaprenol + UDP <=> N-acetylmuramoyl-pentapeptide-diphospho-decaprenol + UDP-N-acetyl-alpha-D-glucosamine(2-) | intracellular | 2.4.1.227 | MetaCyc_GJD2_716_MONOMER | -
MNXR62269_i | UDP-N-acetylmuramoyl-L-alanyl-D-glutamyl-6-carboxy-L-lysyl-D-alanyl-D-alanine + trans,octacis-decaprenyl phosphate <=> N-acetylmuramoyl-pentapeptide-diphospho-decaprenol + UMP(2-) | intracellular | 2.7.8.- | MetaCyc_GJD2_713_MONOMER | -
MNXR61617_i | UMP(2-) + α-D-galactosyl-diphosphoundecaprenol <=> ditrans,octacis-undecaprenyl phosphate + UDP-alpha-D-galactose | intracellular | 2.7.8.6 | MetaCyc_GJD2_994_MONOMER | -
MNXR37391_i | ditrans,octacis-undecaprenyl phosphate + UDP-N-acetylmuramoyl-L-alanyl-γ-D-glutamyl-L-lysyl-D-alanine <=> N-acetylmuramoyl-L-alanyl-γ-D-glutamyl-L-lysyl- D-alanyl-diphosphoundecaprenol + UMP(2-) | intracellular | 2.7.8.13 | MetaCyc_GJD2_713_MONOMER | -
MNXR62354_i | H(+) + N-acetylmuramoyl-L-alanyl-D-glutamyl-L-lysyl-D-alanine-diphosphoundecaprenyl-N-acetylglucosamine + UDP <=> N-acetylmuramoyl-L-alanyl-γ-D-glutamyl-L-lysyl- D-alanyl-diphosphoundecaprenol + UDP-N-acetyl-alpha-D-glucosamine(2-) | intracellular | 2.4.1.227 | MetaCyc_GJD2_716_MONOMER | -
MNXR39721_i: UDP-N-acetyl-D-glucosamine:undecaprenyl-phosphate N-acetyl-D-glucosamine phosphotransferase | UDP-N-acetyl-alpha-D-glucosamine(2-) + ditrans,octacis-undecaprenyl phosphate <=> N-acetyl-D-glucosaminyldiphospho-ditrans,octacis-undecaprenol + UMP(2-) | intracellular | 2.7.8.33 | - | -
RXN-14025 | UMP(2-) + H2O <=> uridine + phosphate | intracellular | - | - | -
MNXR6175_i | H2O + uridine <=> uracil + aldehydo-D-ribose | intracellular | 3.2.2.3 | - | -
MNXR24255_i | beta-D-ribose <=> aldehydo-D-ribose | intracellular | - | - | -
MNXR62118_i | H(+) + ADP + D-ribose 5-phosphate <=> aldehydo-D-ribose + ATP | intracellular | 2.7.1.15 | MetaCyc_GJD2_1036_MONOMER | -
MNXR22786_i | H(+) + ribose-1-arsenate + dihydrolipoate <=> lipoate + aldehydo-D-ribose + arsenite(1-) | intracellular | - | MetaCyc_GJD2_867_MONOMER or MetaCyc_GJD2_1406_MONOMER | -
MNXR5507_i | H2O + cytidine <=> aldehydo-D-ribose + cytosine | intracellular | 3.2.2.- | - | -
MNXR20082_i | H2O + adenosine <=> adenine + aldehydo-D-ribose | intracellular | 3.2.2.7 | - | -
MNXR24120_i | 2 H(+) + an epoxyqueuosine34 in tRNA + adenine + L-methionine zwitterion <=> a 7-aminomethyl-7-deazaguanosine34 in tRNA + S-adenosyl-L-methionine | intracellular | 2.4.99.17 | MetaCyc_GJD2_2338_MONOMER | -
MNXR63854_i | 7-ammoniomethyl-7-deazaguanine + a guanine34 in tRNA <=> a 7-aminomethyl-7-deazaguanosine34 in tRNA + guanine | intracellular | 2.4.2.29 | MetaCyc_GJD2_2342_MONOMER | -
MNXR62085_i | H(+) + queuine + a guanine34 in tRNA <=> guanine + queuosine at position 34 of a tRNA | intracellular | 2.4.2.29 | MetaCyc_GJD2_2342_MONOMER | -
MNXR49556_i | an epoxyqueuosine34 in tRNA <=> queuosine at position 34 of a tRNA | intracellular | - | MetaCyc_GJD2_199_MONOMER | -
MNXR9218_i | 2 H(+) + S-adenosyl-L-homocysteine + cobalt-precorrin-6A <=> S-adenosyl-L-methionine + cobalt-precorrin-5B | intracellular | 2.1.1.195 | - | -
MNXR9226_i | H2O + cobalt-precorrin-5A <=> H(+) + cobalt-precorrin-5B + acetaldehyde | intracellular | 3.7.1.12 | - | -
MNXR19333_i | nitroethane + dioxygen <=> nitrite + acetaldehyde + MNXM9214_i | intracellular | 1.13.12.16 | MetaCyc_GJD2_3773_MONOMER or MetaCyc_GJD2_2324_MONOMER or MetaCyc_GJD2_2600_MONOMER or MetaCyc_GJD2_1785_MONOMER | -
MNXR23047_i | H2O + dioxygen + acetaldehyde <=> H(+) + hydrogen peroxide + acetate | intracellular | 1.2.3.1 | MetaCyc_GJD2_3152_MONOMER | -
MNXR1171_i: citrate oxaloacetate-lyase (forming acetate from the pro-S carboxymethyl group of citrate) | citrate <=> acetate + oxaloacetate | intracellular | 4.1.3.6 | PP1Y_AT27535 or PP1Y_AT8888 or PP1Y_Mpl5178 or PP1Y_AT27179 or MetaCyc_GJD2_3956_MONOMER or MetaCyc_GJD2_862_MONOMER or MetaCyc_GJD2_2605_MONOMER | -
MNXR15807_i: O3-acetyl-L-serine:thiosulfate 2-amino-2-carboxyethyltransferase (reducing, L-cysteine-forming) | H(+) + thioredoxin + trioxidosulfanidosulfate(1-) + O-acetyl-L-serine zwitterion <=> thioredoxin disulfide + acetate + L-cysteine zwitterion + HSO(3)(-) | intracellular | 2.5.1.47, 2.5.1.49, 4.2.99.8 | PP1Y_AT25337 or PP1Y_AT7336 or PP1Y_Mpl1574 | -
MNXR20229_i | citrate + a [citrate-lyase] (acetyl form) <=> a [citrate-lyase] (citryl form) + acetate | intracellular | 2.8.3.10 | MetaCyc_GJD2_3956_MONOMER or MetaCyc_GJD2_862_MONOMER or MetaCyc_GJD2_2605_MONOMER | -
MNXR20228_i | oxaloacetate + a [citrate-lyase] (acetyl form) <=> a [citrate-lyase] (citryl form) | intracellular | 4.1.3.34 | MetaCyc_GJD2_3956_MONOMER or MetaCyc_GJD2_862_MONOMER or MetaCyc_GJD2_2605_MONOMER | -
MNXR20224_i | acetate + ATP + a [citrate-lyase] (thiol form) <=> diphosphate(3-) + AMP + a [citrate-lyase] (acetyl form) | intracellular | 6.2.1.22 | - | -
MNXR19391_i | S-acetylphosphopantotheine(2-) + a [citrate-lyase] (thiol form) <=> D-pantetheine 4'-phosphate + a [citrate-lyase] (acetyl form) | intracellular | 2.3.1.49 | - | -
MNXR20227_i | 6 H2O + a [citrate-lyase] (acetyl form) <=> 6 acetate + a [citrate-lyase] (thiol form) | intracellular | 3.1.2.16 | - | -
MNXR15376_i: O3-Acetyl-L-serine acetate-lyase (adding hydrogen sulfide) | 2 H(+) + acetate + L-selenocysteine zwitterion <=> H(+) + O-acetyl-L-serine zwitterion + hydrogen selenide | intracellular | 2.5.1.47 | MetaCyc_GJD2_704_MONOMER or MetaCyc_GJD2_2398_MONOMER | -
MNXR8462_i: (E)-Glutaconate CoA-transferase | acetate + trans-glutaconyl-CoA <=> acetyl-CoA(4-) + (E)-glutaconate(2-) | intracellular | 2.8.3.12 | MetaCyc_GJD2_3775_MONOMER or MetaCyc_GJD2_3776_MONOMER | -
MNXR61978_i | acetyl-CoA(4-) + MNXM94345_i <=> an acetylated histone + CoA | intracellular | 2.3.1.48 | MetaCyc_GJD2_4229_MONOMER | -
MNXR61852_i | H(+) + ADP + phosphate + malonyl-CoA <=> acetyl-CoA(4-) + ATP + bicarbonate | intracellular | 6.4.1.2 | MetaCyc_GJD2_3646_MONOMER or MetaCyc_GJD2_1897_MONOMER or MetaCyc_GJD2_1895_MONOMER or MetaCyc_GJD2_1898_MONOMER | -
MNXR62080_i | H(+) + ADP + phosphate + (S)-methylmalonyl-CoA <=> ATP + bicarbonate + propanoyl-CoA | intracellular | 6.4.1.3 | MetaCyc_GJD2_417_MONOMER or MetaCyc_GJD2_2813_MONOMER or MetaCyc_GJD2_2820_MONOMER | -
MNXR1328_i: Cyanate aminohydrolase | H(+) + 2 CO(2) + NH4(+) <=> 3 H(+) + isocyanic acid + bicarbonate | intracellular | 4.2.1.104 | MetaCyc_GJD2_964_MONOMER | -
MNXR20175_i | H(+) + a carboxylated-biotinylated [BCCP dimer] + ADP + phosphate <=> ATP + bicarbonate + a biotinylated [BCCP dimer] | intracellular | 6.3.4.14 | MetaCyc_GJD2_3646_MONOMER or MetaCyc_GJD2_1896_MONOMER | -
MNXR22361_i | H(+) + 3-oxo-24-(isopropanoyl)-cholest-4,24-dien-26-oyl-CoA + ADP + phosphate <=> 3-oxo-24-ethyl-cholest-4,24-dien-26-oyl-CoA + ATP + bicarbonate | intracellular | 6.4.1.- | - | -
MNXR62687_i | 3-oxo-24-ethyl-cholest-4,24-dien-26-oyl-CoA + AH2 <=> 3-oxo-24-ethyl-cholest-4-en-26-oyl-CoA + an oxidized electron acceptor | intracellular | 1.3.99.- | - | -
MNXR22363_i | 2 H(+) + 3-oxo-24-ethyl-cholest-4-en-26-oate + CoA + ATP <=> 3-oxo-24-ethyl-cholest-4-en-26-oyl-CoA + diphosphate(3-) + AMP | intracellular | 6.2.1.- | - | -
MNXR62077_i | diphosphate(3-) + AMP + propanoyl-CoA <=> CoA + ATP + propionate | intracellular | 6.2.1.17 | MetaCyc_GJD2_1527_MONOMER or MetaCyc_GJD2_2440_MONOMER or MetaCyc_GJD2_2939_MONOMER | -
MNXR62075_i | ADP + phosphate + propanoyl-CoA <=> CoA + ATP + propionate | intracellular | 6.2.1.13 | MetaCyc_GJD2_4088_MONOMER | -
MNXR63945_i | H(+) + diphosphate(3-) + GTP <=> H(+) + guanosine 3'-diphosphate 5'-triphosphate + H2O | intracellular | 3.1.7.2 | MetaCyc_GJD2_842_MONOMER | -
MNXR59141_i: Deoxynucleoside triphosphate:DNA deoxynucleotidyltransferase | 2'-deoxyribonucleoside triphosphate + DNA <=> diphosphate(3-) + DNA | intracellular | 2.7.7.31, 2.7.7.49, 2.7.7.7 | MetaCyc_GJD2_3652_MONOMER or MetaCyc_GJD2_87_MONOMER or MetaCyc_GJD2_395_MONOMER or MetaCyc_GJD2_787_MONOMER or MetaCyc_GJD2_1978_MONOMER or MetaCyc_GJD2_2038_MONOMER or MetaCyc_GJD2_2059_MONOMER or MetaCyc_GJD2_2120_MONOMER or MetaCyc_GJD2_2458_MONOMER or MetaCyc_GJD2_2884_MONOMER or MetaCyc_GJD2_3526_MONOMER | -